Hyperphosphatemic Familial Tumoral Calcinosis 1
Mus musculus, Rat Genome Database disease ontology annotations

Identifier: DOID:9007992
Synonyms: HFTC1
Parent terms: is a hyperphosphatemic familial tumoral calcinosis
Evidence codes: ISO sequence orthology

Genes annotated directly (3):
- Fgf23 (fibroblast growth factor 23): ISO from ClinVar PMID:25741868
- Galnt3 (polypeptide N-acetylgalactosaminyltransferase 3): ISO from OMIM; ISO from ClinVar PMID:15133511
- Kl (klotho): ISO from ClinVar
